Oryza sativa japonica Nipponbare: enzymatic reactions outside pathways, no EC number

Source: RiceCyc

Reactions:
- (glucose)n + (glucose)m <=> (glucose)n+m-1 + β-D-glucose (MALTODEG-RXN)
   enzyme: 4-alpha-glucanotransferase, encoded by LOC_Os10g02980.1 (LOC_OS10G02980.1)
- episterol + O2 + NADPH <=> 5,7,24(28)-ergostatrienol + 2 H2O + NADP+ (EC 1.14.19.20; RXN3O-218)
   enzyme: C-5 sterol desaturase, encoded by LOC_Os01g04260.1 (LOC_OS01G04260.1)
- fecosterol <=> episterol (RXN3O-203)
   enzyme: C-8 sterol isomerase, encoded by LOC_Os03g53580.1 (LOC_OS03G53580.1)
- chlorophyll a + O2 <=> chlorophyll b + H2O (RXN1F-88)
   enzyme: chlorophyll a oxygenase, encoded by LOC_Os10g41780.1 (LOC_OS10G41780.1), LOC_Os10g41760.1 (LOC_OS10G41760.1)
- E-phenylitaconyl-CoA + H2O <=> 2-carboxymethyl-3-hydroxyphenylpropionyl-CoA (EC 4.2.1.17; RXN-902)
   enzyme: enoyl-CoA hydratase, encoded by LOC_Os05g29880.1 (LOC_OS05G29880.1), LOC_Os05g06300.1 (LOC_OS05G06300.1), LOC_Os02g43720.1 (LOC_OS02G43720.1), LOC_Os02g43710.1 (LOC_OS02G43710.1), LOC_Os02g17390.1 (LOC_OS02G17390.1), LOC_Os01g70090.1 (LOC_OS01G70090.1), LOC_Os01g24680.1 (LOC_OS01G24680.1)
- L-serine + acetyl-CoA + hydrogen sulfide <=> L-cysteine + coenzyme A + acetate (CYSSYNMULTI-RXN)
   enzyme: cysteine synthase, encoded by LOC_Os06g42560.1 (LOC_OS06G42560.1), LOC_Os03g50510.1 (LOC_OS03G50510.1), LOC_Os03g11660.1 (LOC_OS03G11660.1)
   enzyme: cysteine synthase, putative, encoded by LOC_Os06g36850.1 (LOC_OS06G36850.1), LOC_Os06g36820.1 (LOC_OS06G36820.1)
